# Lipid metabolism > sphingolipid biosynthesis > serine C-palmitoyltransferase complex > catalytic subunit LCB1

Organism: Arabidopsis thaliana
Source: MapMan bin assignment (PLAZA 5.0)

Genes assigned to this bin (1):
- LCB1 (long-chain base1)

Identifier: 5.4.1.1
Parent bin: Lipid metabolism > sphingolipid biosynthesis > serine C-palmitoyltransferase complex
